Sulfate assimilation in Drosophila persimilis

Class: Sulfur metabolism. Proteins placed by automatic annotation (unreviewed entries).

Other members. Genes: Dper\GL15741 (Dper_GL15741, B4H929)
